Adenosylcobalamin biosynthesis in Streptomyces malaysiense

Class: Cofactor biosynthesis. Proteins placed by automatic annotation (unreviewed entries).

Sub-pathway: cob(II)yrinate a,c-diamide from precorrin-2 (aerobic route)
Step 9 of 10: hydrogenobyrinic acid a,c-diamide synthase (glutamine-hydrolyzing) (EC 6.3.5.9). Genes: cobB (VT52_015575, A0A1J4Q3G8)
  hydrogenobyrinate + 2 L-glutamine + 2 ATP + 2 H2O = hydrogenobyrinate a,c-diamide + 2 L-glutamate + 2 ADP + 2 phosphate + 2 H(+) [RHEA:12544]

Sub-pathway: cob(II)yrinate a,c-diamide from sirohydrochlorin (anaerobic route)
Step 6 of 10: cobalt-precorrin-5B (C(1))-methyltransferase (EC 2.1.1.195). Genes: cbiD (VT52_017210, A0A1J4PZW6)
  Co-precorrin-5B + S-adenosyl-L-methionine = Co-precorrin-6A + S-adenosyl-L-homocysteine [RHEA:26285]

Sub-pathway: adenosylcobalamin from cob(II)yrinate a,c-diamide
Step 2 of 7: corrinoid adenosyltransferase (EC 2.5.1.17). Genes: VT52_009980 (A0A1J4Q4Y9)
  2 cob(II)yrinate a,c diamide + reduced [electron-transfer flavoprotein] + 2 ATP = 2 adenosylcob(III)yrinate a,c-diamide + 2 triphosphate + oxidized [electron-transfer flavoprotein] + 3 H(+) [RHEA:11528]
  2 cob(II)alamin + reduced [electron-transfer flavoprotein] + 2 ATP = 2 adenosylcob(III)alamin + 2 triphosphate + oxidized [electron-transfer flavoprotein] + 3 H(+) [RHEA:28671]
Step 5 of 7: adenosylcobinamide-phosphate guanylyltransferase (EC 2.7.7.62); adenosylcobinamide kinase (EC 2.7.1.156). Genes: VT52_001275 (A0A1J4QAH8)
  adenosylcob(III)inamide phosphate + GTP + H(+) = adenosylcob(III)inamide-GDP + diphosphate [RHEA:22712]
  adenosylcob(III)inamide + ATP = adenosylcob(III)inamide phosphate + ADP + H(+) [RHEA:15769]
  adenosylcob(III)inamide + GTP = adenosylcob(III)inamide phosphate + GDP + H(+) [RHEA:15765]
Step 7 of 7: adenosylcobinamide-GDP ribazoletransferase (EC 2.7.8.26). Genes: cobS (VT52_001305, A0A1J4Q824)
  alpha-ribazole 5'-phosphate + adenosylcob(III)inamide-GDP = adenosylcob(III)alamin 5'-phosphate + GMP + H(+) [RHEA:23560]
  alpha-ribazole + adenosylcob(III)inamide-GDP = adenosylcob(III)alamin + GMP + H(+) [RHEA:16049]

Not placed at a step:
Other members. Genes: VT52_017215 (A0A1J4Q009), cobD (VT52_015550, A0A1J4Q0D0), VT52_015600 (A0A1J4Q0E4), VT52_015580 (A0A1J4Q0X8), cobQ (VT52_015555, A0A1J4Q260), VT52_015595 (A0A1J4Q268), VT52_017205 (A0A1J4Q2F1), cobH (VT52_017200, A0A1J4Q2G0), VT52_004500 (A0A1J4Q9U3)
